Lipid A biosynthesis in Nonomuraea ATCC 55076

Genome GCF_002057455.1 (Actinomycetota); 1 of 9 orthologous groups present.

- LpxP, Palmitoleoyl-ACP: Kdo2-lipid-IV acyltransferase (COG1560; EC 2.3.1.242): BKM31_RS04670 (WP_080036940.1, 303 aa)
  (9Z)-hexadecenoyl-[ACP] + alpha-Kdo-(2->4)-alpha-Kdo-(2->6)-lipid IVA (E. coli) = (9Z)-hexadecenoyl-(Kdo)2-lipid IVA (E. coli) + holo-[ACP]
Not found in this genome: LpxA (COG1043), LpxC (COG0774), LpxD (COG1044), LpxB (COG0763), LpxK (COG1663), KdsA (COG2877), KdsB (COG1212), KdtA (COG1519)
